Phosphotransferase system (PTS) - Acidovorax facilis
KEGG pathway afac02060
Organism: Acidovorax facilis (Prokaryotes > Bacteria > Betaproteobacteria > Acidovorax)
Genes are placed on KEGG's reference pathway by orthology. The organism may not use every step.
Only part of this genome's gene assignments is listed here.
Class: Environmental Information Processing > Membrane transport

The phosphoenolpyruvate (PEP)-dependent phosphotransferase system (PTS) is a major mechanism used by bacteria for uptake of carbohydrates, particularly hexoses, hexitols, and disaccharides, where the source of energy is from PEP. The PTS consists of two general components, enzyme I (EI) and histidine phosphocarrier protein (HPr), and of membrane-bound sugar specific permeases (enzymes II). Each enzyme II (EII) complex consists of one or two hydrophobic integral membrane domains (domains C and D) and two hydrophilic domains (domains A and B). EII complexes may exist as distinct proteins or as a single multidomain protein. The PTS catalyzes the uptake of carbohydrates and their conversion into their respective phosphoesters during transport. There are four successive phosphoryl transfers in the PTS. Initial autophosphorylation of EI, using PEP as a substrate, is followed by transfer of the phosphoryl group from EI to HPr. EIIA catalyzes the self-phosphoryl transfer from HPr after which the phosphoryl group is transferred to histidine or cysteine residues of EIIB. The sugar is transported through the membrane-bound EIIC and is phosphorylated by the appropriate sugar-specific EIIB.

Genes:
* ptsP (ACN9MJ_02190): phosphoenolpyruvate-protein phosphotransferase (PTS system enzyme I) [K08483; EC 2.7.3.9]
